major CHO metabolism
Chlamydomonas reinhardtii, MapMan bin assignment (MapMan 3, JGI v5.5)

Identifier: 2
Child terms with annotated genes: major CHO metabolism > degradation (28); major CHO metabolism > synthesis (31)

Genes assigned to this bin (2):
- CHLRE_09g394547v5 (uncharacterized protein)
- CHLRE_10g450500v5 (uncharacterized protein)

Further genes annotated to more specific terms (59):
CHLRE_01g044100v5, CHLRE_01g055408v5, CHLRE_01g071662v5, CHLRE_02g095126v5, CHLRE_02g117500v5, CHLRE_03g155001v5, CHLRE_03g181500v5, CHLRE_03g185250v5, CHLRE_03g188250v5, CHLRE_03g207713v5, CHLRE_04g215150v5, CHLRE_05g233304v5, CHLRE_06g257050v5, CHLRE_06g270100v5, CHLRE_06g270350v5, CHLRE_06g278158v5, CHLRE_06g278160v5, CHLRE_06g278166v5, CHLRE_06g282000v5, CHLRE_06g283400v5, CHLRE_06g289850v5, CHLRE_06g307150v5, CHLRE_07g319300v5, CHLRE_07g319340v5, CHLRE_07g331300v5,
CHLRE_07g332300v5, CHLRE_07g333252v5, CHLRE_07g336950v5, CHLRE_07g348200v5, CHLRE_07g353450v5, CHLRE_08g362450v5, CHLRE_08g363874v5, CHLRE_08g384750v5, CHLRE_08g385500v5, CHLRE_09g391578v5, CHLRE_09g396650v5, CHLRE_09g396700v5, CHLRE_10g444700v5, CHLRE_11g467638v5, CHLRE_11g467642v5, CHLRE_11g476650v5, CHLRE_12g521700v5, CHLRE_12g524000v5, CHLRE_12g552200v5, CHLRE_13g561850v5, CHLRE_13g567950v5, CHLRE_13g579582v5, CHLRE_13g579598v5, CHLRE_13g582270v5, CHLRE_16g663850v5,
CHLRE_16g665800v5, CHLRE_16g683450v5, CHLRE_17g698850v5, CHLRE_17g698903v5, CHLRE_17g699000v5, CHLRE_17g709850v5, CHLRE_17g719900v5, CHLRE_17g721500v5, CHLRE_36g759647v5
